Organism: Malus domestica
Source: MapMan bin assignment (PLAZA 5.0)

Genes assigned to this bin (3):
- MD02G1056600
- MD15G1011400
- MD15G1191200

MapMan bin: External stimuli response > symbiont > symbiosis signalling pathway > ubiquitin E3 ligase (CERBERUS/LIN)
Identifier: 26.10.1.9
Parent bin: External stimuli response > symbiont > symbiosis signalling pathway
